Pathway: Glutathione metabolism - Auritidibacter ignavus
KEGG pathway aig00480
Organism: Auritidibacter ignavus (Prokaryotes > Bacteria > Actinomycetota > Auritidibacter)
The steps and any description are KEGG's general ones. This genome's genes are matched to them by orthology.
Only part of this genome's gene assignments is listed here.
Class: Metabolism > Metabolism of other amino acids

[Reactions]
  L-Glutamate => gamma-L-Glutamyl-L-cysteine. ATP + L-Glutamate + L-Cysteine <=> ADP + Orthophosphate + gamma-L-Glutamyl-L-cysteine (R00894, EC 6.3.2.2). Catalysed by glutamate---cysteine ligase / carboxylate-amine ligase: QDX25_12525.
  5-Oxoproline => L-Glutamate. ATP + 5-Oxoproline + 2 H2O <=> ADP + Orthophosphate + L-Glutamate (R00251, EC 3.5.2.9). Catalysed by 5-oxoprolinase (ATP-hydrolysing) subunit A: QDX25_10925.
  Cys-Gly => Glycine + L-Cysteine. Cys-Gly + H2O <=> L-Cysteine + Glycine (R00899, EC 3.4.11.1, 3.4.11.2). Catalysed by leucyl aminopeptidase: QDX25_03985; aminopeptidase N: pepN (QDX25_01760), pepN (QDX25_02805).
  R-S-Cysteinylglycine => S-Substituted L-cysteine + Glycine. R-S-Cysteinylglycine + H2O <=> S-Substituted L-cysteine + Glycine (R04951, EC 3.4.11.1, 3.4.11.2). Catalysed by leucyl aminopeptidase: QDX25_03985; aminopeptidase N: pepN.
  NADP+ => NADPH. Isocitrate + NADP+ <=> 2-Oxoglutarate + CO2 + NADPH + H+ (R00267, EC 1.1.1.42). Catalysed by isocitrate dehydrogenase: QDX25_06665.
  NADP+ => NADPH. 6-Phospho-D-gluconate + NADP+ <=> D-Ribulose 5-phosphate + CO2 + NADPH + H+ (R01528, EC 1.1.1.44). Catalysed by 6-phosphogluconate dehydrogenase: gndA (QDX25_01600).
  NADP+ => NADPH. beta-D-Glucose 6-phosphate + NADP+ <=> D-Glucono-1,5-lactone 6-phosphate + NADPH + H+ (R02736, EC 1.1.1.363, 1.1.1.49). Catalysed by glucose-6-phosphate 1-dehydrogenase: zwf (QDX25_02635).
